Organism: Tenacibaculum lutimaris. Proteins placed by automatic annotation (unreviewed entries).

Sub-pathway: chorismate from D-erythrose 4-phosphate and phosphoenolpyruvate
Step 3 of 7: 3-dehydroquinate dehydratase (EC 4.2.1.10). Genes: aroQ (C8N26_1566, A0A420E1D4)
  3-dehydroquinate = 3-dehydroshikimate + H2O [RHEA:21096]
Step 5 of 7: shikimate kinase (EC 2.7.1.71). Genes: aroK (C8N26_1537, A0A420E1G2)
  shikimate + ATP = 3-phosphoshikimate + ADP + H(+) [RHEA:13121]
Step 6 of 7: 3-phosphoshikimate 1-carboxyvinyltransferase (EC 2.5.1.19). Genes: C8N26_1045 (A0A420E2R2)
  3-phosphoshikimate + phosphoenolpyruvate = 5-O-(1-carboxyvinyl)-3-phosphoshikimate + phosphate [RHEA:21256]
Step 7 of 7: chorismate synthase (EC 4.2.3.5). Genes: aroC (C8N26_2377, A0A420DYU3)
  5-O-(1-carboxyvinyl)-3-phosphoshikimate = chorismate + phosphate [RHEA:21020]

Pathway: chorismate biosynthesis (metabolic intermediate biosynthesis) in Tenacibaculum lutimaris.
